A KEGG organism pathway
Organism: Aromatoleum petrolei (Prokaryotes > Bacteria > Betaproteobacteria > Aromatoleum)
Derived from the reference map by orthology, which does not show that the pathway is active here.

[Reaction sequence 1]
(1) L-Leucine <=> 4-Methyl-2-oxopentanoate. L-Leucine + 2-Oxoglutarate <=> 4-Methyl-2-oxopentanoate + L-Glutamate (R01090, EC 2.6.1.42). Catalysed by branched-chain amino acid aminotransferase: ilvE (ToN1_35620).
(2) 4-Methyl-2-oxopentanoate + Enzyme N6-(lipoyl)lysine => [Dihydrolipoyllysine-residue (2-methylpropanoyl)transferase] S-(3-methylbutanoyl)dihydrolipoyllysine. 4-Methyl-2-oxopentanoate + Thiamin diphosphate <=> 3-Methyl-1-hydroxybutyl-ThPP + CO2 (R07601, EC 1.2.4.4). Catalysed by 2-oxoisovalerate dehydrogenase E1 component subunit alpha: pdhA2 (ToN1_46970); 2-oxoisovalerate dehydrogenase E1 component subunit beta: pdhB2 (ToN1_46960). Then: 3-Methyl-1-hydroxybutyl-ThPP + Enzyme N6-(lipoyl)lysine <=> [Dihydrolipoyllysine-residue (2-methylpropanoyl)transferase] S-(3-methylbutanoyl)dihydrolipoyllysine + Thiamin diphosphate (R07602, EC 1.2.4.4). Catalysed by 2-oxoisovalerate dehydrogenase E1 component subunit alpha: pdhA2; 2-oxoisovalerate dehydrogenase E1 component subunit beta: pdhB2.
(3) [Dihydrolipoyllysine-residue (2-methylpropanoyl)transferase] S-(3-methylbutanoyl)dihydrolipoyllysine => 3-Methylbutanoyl-CoA + Enzyme N6-(dihydrolipoyl)lysine. 3-Methylbutanoyl-CoA + Enzyme N6-(dihydrolipoyl)lysine <=> CoA + [Dihydrolipoyllysine-residue (2-methylpropanoyl)transferase] S-(3-methylbutanoyl)dihydrolipoyllysine (R04097, EC 2.3.1.168). Catalysed by 2-oxoisovalerate dehydrogenase E2 component (dihydrolipoyl transacylase): pdhC2 (ToN1_46950).
(4) Enzyme N6-(dihydrolipoyl)lysine => Enzyme N6-(lipoyl)lysine. Enzyme N6-(dihydrolipoyl)lysine + NAD+ <=> Enzyme N6-(lipoyl)lysine + NADH + H+ (R07618, EC 1.8.1.4). Catalysed by dihydrolipoyl dehydrogenase: lpd (ToN1_21130), ToN1_40200, lpdA (ToN1_47660).
(5) From the product of step 3: 3-Methylbutanoyl-CoA => 3-Methylcrotonyl-CoA. 3-Methylbutanoyl-CoA + FAD <=> 3-Methylcrotonyl-CoA + FADH2 (R04095, EC 1.3.8.4, 1.3.8.7). Catalysed by acyl-CoA dehydrogenase: ToN1_03370, ToN1_05070, ToN1_05490, ToN1_06450, ToN1_06520, acdA2 (ToN1_07400), ToN1_26870, ToN1_50500; isovaleryl-CoA dehydrogenase: ToN1_36200.
(6) 3-Methylcrotonyl-CoA => 3-Methylglutaconyl-CoA. ATP + 3-Methylcrotonyl-CoA + HCO3- <=> ADP + Orthophosphate + 3-Methylglutaconyl-CoA (R04138, EC 6.4.1.4). Catalysed by 3-methylcrotonyl-CoA carboxylase alpha subunit: mccA (ToN1_36220); 3-methylcrotonyl-CoA carboxylase beta subunit: mccB (ToN1_36210).
(7) 3-Methylglutaconyl-CoA <=> (S)-3-Hydroxy-3-methylglutaryl-CoA. (S)-3-Hydroxy-3-methylglutaryl-CoA <=> 3-Methylglutaconyl-CoA + H2O (R02085, EC 4.2.1.18). Catalysed by methylglutaconyl-CoA hydratase: ToN1_29910.
(8) (S)-3-Hydroxy-3-methylglutaryl-CoA => Acetoacetate. (S)-3-Hydroxy-3-methylglutaryl-CoA <=> Acetyl-CoA + Acetoacetate (R01360, EC 4.1.3.4). Catalysed by hydroxymethylglutaryl-CoA lyase: ToN1_29920.

[Reaction sequence 2 (genes listed for only part of it)]
(1) Propanoyl-CoA => (S)-Methylmalonyl-CoA. ATP + Propanoyl-CoA + HCO3- <=> ADP + Orthophosphate + (S)-Methylmalonyl-CoA (R01859, EC 6.4.1.3). Catalysed by propionyl-CoA carboxylase alpha subunit: pccA (ToN1_20250); propionyl-CoA carboxylase beta subunit: pccB (ToN1_20270).
(2) (S)-Methylmalonyl-CoA <=> (R)-Methylmalonyl-CoA. Reaction R02765. No gene is listed for this step.
(3) (R)-Methylmalonyl-CoA <=> Succinyl-CoA (R00833, EC 5.4.99.2). Catalysed by methylmalonyl-CoA mutase: sbmB (ToN1_20290); methylmalonyl-CoA mutase, N-terminal domain: sbmA (ToN1_50400); methylmalonyl-CoA mutase, C-terminal domain: ToN1_50390.

[Further reactions]
L-Leucine <=> 4-Methyl-2-oxopentanoate. L-Leucine + H2O + NAD+ <=> 4-Methyl-2-oxopentanoate + Ammonia + NADH + H+ (R01088, EC 1.4.1.9). Catalysed by leucine dehydrogenase: ToN1_16390.
3-Methyl-2-oxobutanoic acid + Thiamin diphosphate => 2-Methyl-1-hydroxypropyl-ThPP. 3-Methyl-2-oxobutanoic acid + Thiamin diphosphate <=> 2-Methyl-1-hydroxypropyl-ThPP + CO2 (R07599, EC 1.2.4.4). Catalysed by 2-oxoisovalerate dehydrogenase E1 component subunit alpha: pdhA2; 2-oxoisovalerate dehydrogenase E1 component subunit beta: pdhB2.
2-Methyl-1-hydroxypropyl-ThPP + Enzyme N6-(lipoyl)lysine <=> [Dihydrolipoyllysine-residue (2-methylpropanoyl)transferase] S-(2-methylpropanoyl)dihydrolipoyllysine + Thiamin diphosphate (R07600, EC 1.2.4.4). Catalysed by 2-oxoisovalerate dehydrogenase E1 component subunit alpha: pdhA2; 2-oxoisovalerate dehydrogenase E1 component subunit beta: pdhB2.
(S)-3-Methyl-2-oxopentanoic acid + Thiamin diphosphate => 2-Methyl-1-hydroxybutyl-ThPP. (S)-3-Methyl-2-oxopentanoic acid + Thiamin diphosphate <=> 2-Methyl-1-hydroxybutyl-ThPP + CO2 (R07603, EC 1.2.4.4). Catalysed by 2-oxoisovalerate dehydrogenase E1 component subunit alpha: pdhA2; 2-oxoisovalerate dehydrogenase E1 component subunit beta: pdhB2.
Enzyme N6-(lipoyl)lysine + 2-Methyl-1-hydroxybutyl-ThPP => [Dihydrolipoyllysine-residue (2-methylpropanoyl)transferase] S-(2-methylbutanoyl)dihydrolipoyllysine + Thiamin diphosphate. 2-Methyl-1-hydroxybutyl-ThPP + Enzyme N6-(lipoyl)lysine <=> [Dihydrolipoyllysine-residue (2-methylpropanoyl)transferase] S-(2-methylbutanoyl)dihydrolipoyllysine + Thiamin diphosphate (R07604, EC 1.2.4.4). Catalysed by 2-oxoisovalerate dehydrogenase E1 component subunit alpha: pdhA2; 2-oxoisovalerate dehydrogenase E1 component subunit beta: pdhB2.
[Dihydrolipoyllysine-residue (2-methylpropanoyl)transferase] S-(2-methylbutanoyl)dihydrolipoyllysine => (S)-2-Methylbutanoyl-CoA + Enzyme N6-(dihydrolipoyl)lysine. (S)-2-Methylbutanoyl-CoA + Enzyme N6-(dihydrolipoyl)lysine <=> CoA + [Dihydrolipoyllysine-residue (2-methylpropanoyl)transferase] S-(2-methylbutanoyl)dihydrolipoyllysine (R03174, EC 2.3.1.168). Catalysed by 2-oxoisovalerate dehydrogenase E2 component (dihydrolipoyl transacylase): pdhC2.
(S)-2-Methylbutanoyl-CoA => 2-Methylbut-2-enoyl-CoA. (S)-2-Methylbutanoyl-CoA + Acceptor <=> 2-Methylbut-2-enoyl-CoA + Reduced acceptor (R03172, EC 1.3.8.1, 1.3.8.7). Catalysed by butyryl-CoA dehydrogenase: ToN1_04960, ToN1_29900; acyl-CoA dehydrogenase: ToN1_03370, ToN1_05070, ToN1_05490, ToN1_06450, ToN1_06520, acdA2, ToN1_26870, ToN1_50500.
2-Methylbut-2-enoyl-CoA => (2S,3S)-3-Hydroxy-2-methylbutanoyl-CoA. (2S,3S)-3-Hydroxy-2-methylbutanoyl-CoA <=> 2-Methylbut-2-enoyl-CoA + H2O (R04204, EC 4.2.1.17). Catalysed by enoyl-CoA hydratase: ToN1_32680, paaF (ToN1_46820); 3-hydroxyacyl-CoA dehydrogenase / enoyl-CoA hydratase / 3-hydroxybutyryl-CoA epimerase: badK1 (ToN1_06950), fadB (ToN1_21760).
(2S,3S)-3-Hydroxy-2-methylbutanoyl-CoA <=> 2-Methylacetoacetyl-CoA. (2S,3S)-3-Hydroxy-2-methylbutanoyl-CoA + NAD+ <=> 2-Methylacetoacetyl-CoA + NADH + H+ (R04203, EC 1.1.1.35). Catalysed by 3-hydroxyacyl-CoA dehydrogenase / enoyl-CoA hydratase / 3-hydroxybutyryl-CoA epimerase: badK1, fadB.
2-Methylacetoacetyl-CoA => Propanoyl-CoA + Acetyl-CoA. Propanoyl-CoA + Acetyl-CoA <=> CoA + 2-Methylacetoacetyl-CoA (R00927, EC 2.3.1.16). Catalysed by acetyl-CoA acyltransferase: ToN1_02610, ToN1_03670, ToN1_06090, ToN1_21710.
Acetyl-CoA <=> Acetoacetyl-CoA. 2 Acetyl-CoA <=> CoA + Acetoacetyl-CoA (R00238, EC 2.3.1.16, 2.3.1.9). Catalysed by acetyl-CoA C-acetyltransferase: ToN1_04780, ToN1_06700, tioL (ToN1_06750), ToN1_09310, fadA (ToN1_21770), ToN1_29890, thlA1 (ToN1_32160), thlA2 (ToN1_38670); acetyl-CoA acyltransferase: ToN1_02610, ToN1_03670, ToN1_06090, ToN1_21710.
[Dihydrolipoyllysine-residue (2-methylpropanoyl)transferase] S-(2-methylpropanoyl)dihydrolipoyllysine => 2-Methylpropanoyl-CoA + Enzyme N6-(dihydrolipoyl)lysine. 2-Methylpropanoyl-CoA + Enzyme N6-(dihydrolipoyl)lysine <=> CoA + [Dihydrolipoyllysine-residue (2-methylpropanoyl)transferase] S-(2-methylpropanoyl)dihydrolipoyllysine (R02662, EC 2.3.1.168). Catalysed by 2-oxoisovalerate dehydrogenase E2 component (dihydrolipoyl transacylase): pdhC2.
2-Methylpropanoyl-CoA => 2-Methylprop-2-enoyl-CoA. 2-Methylpropanoyl-CoA + Acceptor <=> 2-Methylprop-2-enoyl-CoA + Reduced acceptor (R02661, EC 1.3.8.1, 1.3.8.7). Catalysed by butyryl-CoA dehydrogenase: ToN1_04960, ToN1_29900; acyl-CoA dehydrogenase: ToN1_03370, ToN1_05070, ToN1_05490, ToN1_06450, ToN1_06520, acdA2, ToN1_26870, ToN1_50500.
2-Methylprop-2-enoyl-CoA => (S)-3-Hydroxyisobutyryl-CoA. 2-Methylprop-2-enoyl-CoA + H2O <=> (S)-3-Hydroxyisobutyryl-CoA (R04224, EC 4.2.1.17). Catalysed by enoyl-CoA hydratase: ToN1_32680, paaF; 3-hydroxyacyl-CoA dehydrogenase / enoyl-CoA hydratase / 3-hydroxybutyryl-CoA epimerase: badK1, fadB.
(S)-Methylmalonate semialdehyde => Methylmalonate. (S)-Methylmalonate semialdehyde + NAD+ + H2O <=> Methylmalonate + NADH + H+ (R03869, EC 1.2.1.3). Catalysed by aldehyde dehydrogenase (NAD+): iad (ToN1_07310), aldA3 (ToN1_12400).
3-Methylcrotonyl-CoA <=> 3-Hydroxyisovaleryl-CoA. 3-Hydroxyisovaleryl-CoA <=> 3-Methylcrotonyl-CoA + H2O (R04137, EC 4.2.1.17). Catalysed by enoyl-CoA hydratase: ToN1_32680, paaF; 3-hydroxyacyl-CoA dehydrogenase / enoyl-CoA hydratase / 3-hydroxybutyryl-CoA epimerase: badK1, fadB.
Acetoacetate <=> Acetoacetyl-CoA. Succinyl-CoA + Acetoacetate <=> Succinate + Acetoacetyl-CoA (R00410, EC 2.8.3.5). Catalysed by 3-oxoacid CoA-transferase subunit A: scoA (ToN1_19170); 3-oxoacid CoA-transferase subunit B: scoB (ToN1_19160).
Acetoacetate => Acetoacetyl-CoA. ATP + Acetoacetate + CoA <=> AMP + Diphosphate + Acetoacetyl-CoA (R01357, EC 6.2.1.16). Catalysed by acetoacetyl-CoA synthetase: acsA1 (ToN1_07350), acsA2 (ToN1_36250), acsA3 (ToN1_43950).
L-Valine <=> 3-Methyl-2-oxobutanoic acid. L-Valine + 2-Oxoglutarate <=> 3-Methyl-2-oxobutanoic acid + L-Glutamate (R01214, EC 2.6.1.42). Catalysed by branched-chain amino acid aminotransferase: ilvE.
L-Valine <=> 3-Methyl-2-oxobutanoic acid. L-Valine + H2O + NAD+ <=> 3-Methyl-2-oxobutanoic acid + Ammonia + NADH + H+ (R01434, EC 1.4.1.9). Catalysed by leucine dehydrogenase: ToN1_16390.
2-Methyl-3-oxopropanoate => Propanoyl-CoA. 2-Methyl-3-oxopropanoate + CoA + NAD+ <=> Propanoyl-CoA + CO2 + NADH + H+ (R00922, EC 1.2.1.27). Catalysed by malonate-semialdehyde dehydrogenase (acetylating) / methylmalonate-semialdehyde dehydrogenase: mmsA (ToN1_29060).
L-Isoleucine <=> (S)-3-Methyl-2-oxopentanoic acid. L-Isoleucine + 2-Oxoglutarate <=> (S)-3-Methyl-2-oxopentanoic acid + L-Glutamate (R02199, EC 2.6.1.42). Catalysed by branched-chain amino acid aminotransferase: ilvE.
L-3-Aminoisobutanoate <=> (S)-Methylmalonate semialdehyde. L-Alanine + (S)-Methylmalonate semialdehyde <=> Pyruvate + L-3-Aminoisobutanoate (R04187, EC 2.6.1.18). Catalysed by beta-alanine--pyruvate transaminase: ToN1_29070.

This pathway is Valine, leucine and isoleucine degradation - Aromatoleum petrolei.
KEGG pathway apet00280
Class: Metabolism > Amino acid metabolism

[Modules complete in this genome]
Leucine degradation, leucine => acetoacetate + acetyl-CoA (M00036)
